Organism: Avicennia marina
Source: MapMan bin assignment (PLAZA 5.0)

Genes assigned to this bin (1):
- MSTRG.20789

MapMan bin: Cell cycle organisation > mitosis and meiosis > meiotic recombination > meiotic crossover > class II interference-insensitive crossover pathway > Holliday junction resolvase (GEN1)
Identifier: 13.3.5.5.2.3
Parent bin: Cell cycle organisation > mitosis and meiosis > meiotic recombination > meiotic crossover > class II interference-insensitive crossover pathway
